DNA damage response > DNA repair polymerase activities > DNA polymerase zeta heterodimer > catalytic subunit REV3
Malus domestica, MapMan bin assignment (PLAZA 5.0)

Identifier: 14.2.6.1
Parent bin: DNA damage response > DNA repair polymerase activities > DNA polymerase zeta heterodimer

Genes assigned to this bin (1):
- MD12G1217900
